Pyridoxal 5'-phosphate salvage in Coniella lustricola

Class: Cofactor metabolism. Proteins placed by automatic annotation (unreviewed entries).

Other members. Genes: BD289DRAFT_450216 (A0A2T3AJ84)
